polyvinyl alcohol degradation

Organism: Theobroma cacao
Source: CocoaCyc enzyme list, placed on PMN pathways by enzyme name (computationally predicted pathway/genome database)

Identifier: PWY-6464
Pathway class: Alcohol Degradation
Evidence in the reference record: computational

Summary (from the reference record of this pathway):
Summary from MetaCyc:

Polyvinyl alcohol (PVA) is a water-soluble synthetic polymer that is used in paper and textile mills and in copolymers as a biodegradable segment. PVA is the only xenobiotic carbon-chain polymer that is known to be biodegradable at high molecular weights [PMID 16804170]. The pathway for its degradation has been studied in several organisms, including Brevundimonas vesicularis [PMID 820265], Alcaligenes faecalis, Pseudomonas sp. strain VM15C [PMID 16347841, 10746768] and Sphingopyxis sp. 113P3 [PMID 15817792].

The major route of polyvinyl alcohol(n) degradation involves its importation into the periplasm, where it is oxidized by polyvinyl alcohol dehydrogenase (cytochrome) to oxidized polyvinyl alcohol(n), which is then hydrolyzed by oxidized polyvinylalcohol hydrolase, releasing acetate monomers. A PVA oxidase enzyme has also been reported n earlier works [PMID 16346065, 16346711]. However, it is not clear whether this enzyme actually exists.

PVA dehydrogenase enzymes have been purified from several organisms including Sphingopyxis sp. 113P3, and all appear to be quinohaemoprotein that contain pyrroloquinoline quinone. The enzymes show a somewhat broad substrate specificity with 1, 3-diols, although PVA is the most favorable substrate.

The genes encoding these enzymes have been cloned from several organisms [PMID 16804170, 8782398, 10746768, 15817792]. In addition, the gene encoding the native cytochrome c from Sphingopyxis sp. 113P3 has been cloned and expressed in Escherichia coli. The recombinant cytochrome c was fully reduced by PVA when coupled with a catalytic amount of the recombinant PVA dehydrogenase, suggesting that the cytochrome c is the physiological primary electron acceptor for the enzyme and that PVA dehydrogenation is linked with the respiratory chain in Sphingopyxis sp. 113P3 [PMID 18343342].

In Sphingopyxis sp. 113P3 the genes encoding oxidized polyvinylalcohol hydrolase (G-11879), polyvinyl alcohol dehydrogenase (cytochrome) (G-11878) and cytochrome c (cytC) are located in a single operon on a megaplasmid. The operon is constitutively expressed, although expression is enhanced by PVA [PMID 18214469].

Reaction steps:
1. polyvinyl alcohol(n) + 2n oxidized c-type cytochrome => oxidized polyvinyl alcohol(n) + 2n reduced c-type cytochrome + 2n H+ (EC 1.1.2.6; RXN-11316)
   enzyme: polyvinyl alcohol dehydrogenase, encoded by Thecc.02G353200, Thecc.04G077100, Thecc.04G076900
2. oxidized polyvinyl alcohol(n) + H2O => oxidized polyvinyl alcohol(n) + acetate (RXN-11317)
   no enzyme is linked to this step in the database

Genes (3): Thecc.02G353200, Thecc.04G077100, Thecc.04G076900
